L-kynurenine degradation in Comamonas piscis

Class: Amino-acid degradation. Proteins placed by automatic annotation (unreviewed entries).

Sub-pathway: L-alanine and anthranilate from L-kynurenine
Step 1 of 1: kynureninase (EC 3.7.1.3). Genes: kynU (HS961_08570, A0A7G5EFW5)
  L-kynurenine + H2O = anthranilate + L-alanine + H(+) [RHEA:16813]
  3-hydroxy-L-kynurenine + H2O = 3-hydroxyanthranilate + L-alanine + H(+) [RHEA:25143]
